Organism: Photobacterium chitinilyticum. Proteins placed by automatic annotation (unreviewed entries).

Sub-pathway: betaine from betaine aldehyde
Step 1 of 1: betaine-aldehyde dehydrogenase (EC 1.2.1.8); choline dehydrogenase (EC 1.1.99.1). Genes: betA (EDI28_10800, A0A3S3QT72)
  betaine aldehyde + NAD(+) + H2O = glycine betaine + NADH + 2 H(+) [RHEA:15305]
  choline + A = betaine aldehyde + AH2 [RHEA:17433]
Step 1 of 1: betaine-aldehyde dehydrogenase (EC 1.2.1.8). Genes: betB (EDI28_10805, A0A444JRY0)
  betaine aldehyde + NAD(+) + H2O = glycine betaine + NADH + 2 H(+) [RHEA:15305]
  betaine aldehyde + NADP(+) + H2O = glycine betaine + NADPH + 2 H(+) [RHEA:30067]

Not placed at a step:
Other members. Genes: betI (EDI28_10810, A0A444JRT0), betI (EDI28_08995, A0A444JTM6)

Pathway: betaine biosynthesis via choline pathway (amine and polyamine biosynthesis) in Photobacterium chitinilyticum.
